One subsystem of 1870987.3 (emmamglass/ProbioticsAndWomensHealth), a genome-scale metabolic model of Collinsella vaginalis: 9 reactions and 10 genes.
The model file names no subsystems; reactions are grouped by the subsystem or pathway that their identifiers have in BiGG, VMH, KEGG or MetaCyc, so a group may be only a fragment of its pathway.
The model names genes by KEGG entries, such as caer:CSV91_01030. These are probably homologs, not this organism's own genes.

- H2O + GTP -> Formamidopyrimidine nucleoside triphosphate + H+ in the cytosol. Gtp 8,9-Hydrolase (EC 3.5.4.16), encoded by caer:CSV91_01030 or fva:FV113G1_34140 or olo:ADJ70_00230.
- H2O + Formamidopyrimidine nucleoside triphosphate <-> Formate + 2,5-Diaminopyrimidine nucleoside triphosphate + H+ in the cytosol. Formamidopyrimidine Nucleoside Triphosphate Amidohydrolase (EC 3.5.4.16), encoded by caer:CSV91_01030 or fva:FV113G1_34140 or olo:ADJ70_00230.
- 2,5-Diaminopyrimidine nucleoside triphosphate <-> 2,5-Diamino-6-(5'-triphosphoryl-3',4'-trihydroxy-2'-oxopentyl)- amino-4-oxopyrimidine in the cytosol. 2,5-Diaminopyrimidine Nucleoside Triphosphate Mutase (EC 3.5.4.16), encoded by caer:CSV91_01030 or fva:FV113G1_34140 or olo:ADJ70_00230.
- 2,5-Diamino-6-(5'-triphosphoryl-3',4'-trihydroxy-2'-oxopentyl)- amino-4-oxopyrimidine -> 7,8-Dihydroneopterin 3'-triphosphate + H2O in the cytosol. 2-Amino-4-Hydroxy-6-(Erythro-1,2,3-Trihydroxypropyl) Dihydropteridine Triphosphate Hydrolase (EC 3.5.4.16), encoded by caer:CSV91_01030 or fva:FV113G1_34140 or olo:ADJ70_00230.
- H2O + GTP -> 8-amino-2,12,12-trihydroxy-4,4a,5a,6,9,10,11,11a,12,12a-decahydro-[1,3,2]dioxaphosphinino[4',5':5,6]pyrano[3,2-g]pteridine 2-oxide + PPi + H+ in the cytosol. Molybdenum Cofactor Biosynthesis Protein 1 (EC 4.1.99.18), encoded by caer:CSV91_09490 or rci:RCIX1842 or thg:TCELL_1325.
- ABEE + 2-Amino-4-hydroxy-6-hydroxymethyl-7-8-dihydropteridinediphosphate -> PPi + Dihydropteroate in the cytosol. (2-amino-4-hydroxy-7,8-dihydropteridin-6-yl)methyl-diphosphate:4-aminobenzoate 2-amino-4-hydroxydihydropteridine-6-methenyltransferase (EC 2.5.1.15), encoded by caer:CSV91_07975 or cgo:Corgl_1731.
- Dihydropteroate + ATP + L-Glutamate -> ADP + Phosphate + H+ + Dihydrofolate in the cytosol. 7,8-dihydrofolate synthetase (EC 6.3.2.12, 6.3.2.17), encoded by caer:CSV91_01995.
- 6-hydroxymethyl dihydropterin + ABEE <-> H2O + Dihydropteroate in the cytosol. 2-Amino-4-hydroxy-6-hydroxymethyl-7,8-dihydropteridine:4- (EC 2.5.1.15), encoded by caer:CSV91_07975 or cgo:Corgl_1731.
- Dihydroneopterin <-> Glycolaldehyde + 6-hydroxymethyl dihydropterin in the cytosol. Dihydroneopterin Aldolase (EC 4.1.2.25), encoded by caer:CSV91_01040.

Subsystem: Folate biosynthesis